Organism: Nyctiprogne leucopyga. Proteins placed by automatic annotation (unreviewed entries).

Sub-pathway: D-glyceraldehyde 3-phosphate and beta-D-fructose 6-phosphate from D-ribose 5-phosphate and D-xylulose 5-phosphate (non-oxidative stage)
Step 2 of 3: transaldolase (EC 2.2.1.2). Genes: Taldo1 (NYCLEU_R06089, A0A7L4C6K3)
  D-sedoheptulose 7-phosphate + D-glyceraldehyde 3-phosphate = D-erythrose 4-phosphate + beta-D-fructose 6-phosphate [RHEA:17053]

Sub-pathway: D-ribulose 5-phosphate from D-glucose 6-phosphate (oxidative stage)
Step 2 of 3: 6-phosphogluconolactonase (EC 3.1.1.31); glucose-6-phosphate dehydrogenase (NADP(+)) (EC 1.1.1.49); glucose-6-phosphate dehydrogenase [NAD(P)(+)] (EC 1.1.1.363); glucose 1-dehydrogenase [NAD(P)(+)] (EC 1.1.1.47). Genes: H6pd (NYCLEU_R09423, A0A7L4C800)
  6-phospho-D-glucono-1,5-lactone + H2O = 6-phospho-D-gluconate + H(+) [RHEA:12556]
  D-glucose 6-phosphate + NADP(+) = 6-phospho-D-glucono-1,5-lactone + NADPH + H(+) [RHEA:15841]
  D-glucose 6-phosphate + NAD(+) = 6-phospho-D-glucono-1,5-lactone + NADH + H(+) [RHEA:38215]
  D-galactose 6-phosphate + NADP(+) = 6-phospho-D-galactono-1,5-lactone + NADPH + H(+) [RHEA:62072]
  2-deoxy-D-glucose 6-phosphate + NADP(+) = 2-deoxy-6-phospho-D-glucono-1,5-lactone + NADPH + H(+) [RHEA:62068]
  D-glucose + NAD(+) = D-glucono-1,5-lactone + NADH + H(+) [RHEA:14293]
  D-glucose 6-sulfate + NADP(+) = 6-sulfo-D-glucono-1,5-lactone + NADPH + H(+) [RHEA:62080]
  D-glucosamine 6-phosphate + NADP(+) = 2-amino-2-deoxy-6-phospho-D-glucono-1,5-lactone + NADPH + 2 H(+) [RHEA:62088]
  D-galactose 6-phosphate + NAD(+) = 6-phospho-D-galactono-1,5-lactone + NADH + H(+) [RHEA:62076]
  2-deoxy-D-glucose 6-phosphate + NAD(+) = 2-deoxy-6-phospho-D-glucono-1,5-lactone + NADH + H(+) [RHEA:62064]
  D-glucose + NADP(+) = D-glucono-1,5-lactone + NADPH + H(+) [RHEA:14405]
Step 3 of 3: phosphogluconate dehydrogenase (NADP(+)-dependent, decarboxylating) (EC 1.1.1.44). Genes: Pgd (NYCLEU_R09178, A0A7L4BW70)
  6-phospho-D-gluconate + NADP(+) = D-ribulose 5-phosphate + CO2 + NADPH [RHEA:10116]

Not placed at a step:
Other members. Genes: Rpia (NYCLEU_R01166, A0A7L4CDS6)

Pathway: pentose phosphate pathway (carbohydrate degradation) in Nyctiprogne leucopyga.
